1-deoxy-D-xylulose 5-phosphate biosynthesis in Microchloropsis gaditana

Class: Metabolic intermediate biosynthesis. Proteins placed by automatic annotation (unreviewed entries).

Other members. Genes: DXS (Naga_100064g23, W7TN49)
